Enzyme classification > EC_1 oxidoreductases > EC_1.11 oxidoreductase acting on peroxide as acceptor
Calamus simplicifolius, MapMan bin assignment (PLAZA 5.0)

Identifier: 50.1.11
Parent bin: Enzyme classification > EC_1 oxidoreductases

Genes assigned to this bin (5):
CALSI_Maker00026799, CALSI_Maker00010980, CALSI_Maker00024851, CALSI_Maker00012372, CALSI_Maker00013239
